Organism: Setaria viridis
Source: PlantRegMap
Method: promoter motif matches that lie in conserved elements or pass the FunTFBS conservation filter

Targets with a functional binding site (FunTFBS) (56):
Sevir.1G165200, Sevir.1G166200, Sevir.1G278900, Sevir.1G287800, Sevir.1G326600, Sevir.1G336900, Sevir.2G127100, Sevir.2G254800, Sevir.2G331600, Sevir.3G049200, Sevir.3G054100, Sevir.3G074000, Sevir.3G212100, Sevir.3G306200, Sevir.3G413200, Sevir.4G098700, Sevir.4G132600, Sevir.4G139300, Sevir.4G171300, Sevir.4G202100, Sevir.4G215700, Sevir.4G285200, Sevir.4G302900, Sevir.5G060700, Sevir.5G199200,
Sevir.5G245500, Sevir.5G250600, Sevir.5G284500, Sevir.6G084400, Sevir.6G173600, Sevir.6G177900, Sevir.7G223000, Sevir.7G240900, Sevir.7G251300, Sevir.7G295300, Sevir.8G012200, Sevir.8G020200, Sevir.8G046400, Sevir.8G049900, Sevir.8G055600, Sevir.8G115000, Sevir.8G147800, Sevir.8G204400, Sevir.8G235500, Sevir.9G096500, Sevir.9G114400, Sevir.9G139900, Sevir.9G154500, Sevir.9G163500, Sevir.9G254600,
Sevir.9G413100, Sevir.9G450400, Sevir.9G451200, Sevir.9G553700, Sevir.9G578800, Sevir.9G578900

Targets with a motif in a conserved element (194):
Sevir.1G009700, Sevir.1G047800, Sevir.1G054400, Sevir.1G061400, Sevir.1G099000, Sevir.1G100300, Sevir.1G127900, Sevir.1G133600, Sevir.1G137100, Sevir.1G140400, Sevir.1G157900, Sevir.1G176300, Sevir.1G177300, Sevir.1G200400, Sevir.1G218700, Sevir.1G244700, Sevir.1G245100, Sevir.1G245300, Sevir.1G260700, Sevir.1G274100, Sevir.1G284800, Sevir.1G304200, Sevir.1G310600, Sevir.1G317500, Sevir.1G338800,
Sevir.1G380600, Sevir.2G002800, Sevir.2G035300, Sevir.2G042800, Sevir.2G052400, Sevir.2G052500, Sevir.2G060700, Sevir.2G085500, Sevir.2G087500, Sevir.2G096700, Sevir.2G102400, Sevir.2G189800, Sevir.2G214000, Sevir.2G214100, Sevir.2G214400, Sevir.2G217700, Sevir.2G287500, Sevir.2G294000, Sevir.2G299200, Sevir.2G310900, Sevir.2G318500, Sevir.2G323200, Sevir.2G326000, Sevir.2G329100, Sevir.2G340000,
Sevir.2G359100, Sevir.2G359500, Sevir.2G394300, Sevir.2G399700, Sevir.2G406100, Sevir.2G420100, Sevir.2G433000, Sevir.2G441000, Sevir.2G445800, Sevir.2G451500, Sevir.3G029600, Sevir.3G039900, Sevir.3G043800, Sevir.3G049700, Sevir.3G052900, Sevir.3G085000, Sevir.3G114500, Sevir.3G117300, Sevir.3G127100, Sevir.3G148900, Sevir.3G177700, Sevir.3G192300, Sevir.3G207500, Sevir.3G230600, Sevir.3G243300,
Sevir.3G248700, Sevir.3G262100, Sevir.3G273700, Sevir.3G336100, Sevir.3G345000, Sevir.3G349200, Sevir.3G409500, Sevir.3G411300, Sevir.3G423800, Sevir.4G018200, Sevir.4G038600, Sevir.4G098900, Sevir.4G138700, Sevir.4G227700, Sevir.4G252300, Sevir.4G301100, Sevir.5G058300, Sevir.5G086400, Sevir.5G094700, Sevir.5G094800, Sevir.5G101100, Sevir.5G106900, Sevir.5G111900, Sevir.5G132200, Sevir.5G134900,
Sevir.5G135000, Sevir.5G169300, Sevir.5G206600, Sevir.5G206700, Sevir.5G224600, Sevir.5G226900, Sevir.5G243800, Sevir.5G251100, Sevir.5G280300, Sevir.5G280500, Sevir.5G294800, Sevir.5G297200, Sevir.5G322300, Sevir.5G334700, Sevir.5G348500, Sevir.5G350400, Sevir.5G358500, Sevir.5G360100, Sevir.5G374400, Sevir.5G399000, Sevir.5G421500, Sevir.5G429500, Sevir.5G452300, Sevir.6G011300, Sevir.6G022900,
Sevir.6G046800, Sevir.6G088000, Sevir.6G104600, Sevir.6G152900, Sevir.6G159900, Sevir.6G173000, Sevir.6G187100, Sevir.6G203000, Sevir.6G213300, Sevir.7G053400, Sevir.7G053600, Sevir.7G088600, Sevir.7G098100, Sevir.7G107400, Sevir.7G111200, Sevir.7G129500, Sevir.7G178200, Sevir.7G184800, Sevir.7G185900, Sevir.7G190500, Sevir.7G197800, Sevir.7G200900, Sevir.7G211300, Sevir.7G223900, Sevir.7G227000,
Sevir.7G292300, Sevir.7G305100, Sevir.7G327900, Sevir.7G331400, Sevir.8G028600, Sevir.8G028800, Sevir.8G068700, Sevir.8G094300, Sevir.8G220900, Sevir.8G262300, Sevir.9G004400, Sevir.9G010200, Sevir.9G038300, Sevir.9G053000, Sevir.9G054300, Sevir.9G061900, Sevir.9G080000, Sevir.9G089300, Sevir.9G094300, Sevir.9G097200, Sevir.9G146300, Sevir.9G170200, Sevir.9G198900, Sevir.9G225200, Sevir.9G230400,
Sevir.9G240100, Sevir.9G249000, Sevir.9G264100, Sevir.9G346700, Sevir.9G349600, Sevir.9G355800, Sevir.9G377500, Sevir.9G400400, Sevir.9G428900, Sevir.9G435700, Sevir.9G447900, Sevir.9G451500, Sevir.9G466200, Sevir.9G494700, Sevir.9G514300, Sevir.9G534700, Sevir.9G537400, Sevir.9G537900, Sevir.9G574100

Regulon: Sevir.3G056600 targets
